# Phytohormone action > signalling peptides > CRP (cysteine-rich-peptide) category > EPF/EPFL-peptide activity > ERF-peptide receptor (ER)

Organism: Oryza brachyantha
Source: MapMan bin assignment (PLAZA 5.0)

Genes assigned to this bin (3):
- OB06G16070
- LOC102705924 (LRR receptor-like serine/threonine-protein kinase SIK1)
- LOC102719363 (LRR receptor-like serine/threonine-protein kinase ER2)

Identifier: 11.10.2.3.2
Parent bin: Phytohormone action > signalling peptides > CRP (cysteine-rich-peptide) category > EPF/EPFL-peptide activity
